LPS lipid A biosynthesis in Salinicola socius

Class: Bacterial outer membrane biogenesis. Proteins placed by automatic annotation (unreviewed entries).

Member: glucosamine-1-phosphate N-acetyltransferase (EC 2.3.1.157); UDP-N-acetylglucosamine diphosphorylase (EC 2.7.7.23). Genes: glmU (BTW07_09950, A0A1Q8SRZ8)
  alpha-D-glucosamine 1-phosphate + acetyl-CoA = N-acetyl-alpha-D-glucosamine 1-phosphate + CoA + H(+) [RHEA:13725]
  N-acetyl-alpha-D-glucosamine 1-phosphate + UTP + H(+) = UDP-N-acetyl-alpha-D-glucosamine + diphosphate [RHEA:13509]
Member: UDP-3-O-(3-hydroxymyristoyl)glucosamine N-acyltransferase (EC 2.3.1.191). Genes: lpxD (BTW07_00375, A0A1Q8SX50)
  a UDP-3-O-[(3R)-3-hydroxyacyl]-alpha-D-glucosamine + a (3R)-hydroxyacyl-[ACP] = a UDP-2-N,3-O-bis[(3R)-3-hydroxyacyl]-alpha-D-glucosamine + holo-[ACP] + H(+) [RHEA:53836]
Member: lipid-A-disaccharide synthase (EC 2.4.1.182). Genes: lpxB (BTW07_00360, A0A1Q8SX59)
  a lipid X + a UDP-2-N,3-O-bis[(3R)-3-hydroxyacyl]-alpha-D-glucosamine = a lipid A disaccharide + UDP + H(+) [RHEA:67828]
